Histidine metabolism in Acetobacter indonesiensis 5H 1
Subsystem of EMBL GEMs Acetobacter indonesiensis 5H 1, a genome-scale metabolic model of Acetobacter indonesiensis 5H 1. It holds 11 reactions and 12 genes.
The model file names no subsystems; reactions are grouped by the subsystem or pathway that their identifiers have in BiGG, VMH, KEGG or MetaCyc, so a group may be only a fragment of its pathway.

- H2O + N-Formyl-L-glutamate -> Formate + L-Glutamate + 2 H+ in the cytosol. N-Formyl-L-glutamate amidohydrolase (EC 3.5.1.68), encoded by AIN02nite_RS12790.
- L-Glutamate + 3-(Imidazol-4-yl)-2-oxopropyl phosphate -> 2-Oxoglutarate + L-Histidinol phosphate in the cytosol. Histidinol-phosphate transaminase (EC 2.6.1.9), encoded by hisC.
- H2O + L-Histidinol phosphate -> L-Histidinol + Phosphate in the cytosol. Histidinol-phosphatase (EC 3.1.3.15), encoded by WP_048844791.1.
- H2O + L-Histidinol + 2 NAD+ -> 3 H+ + L-Histidine + 2 NADH in the cytosol. Histidinol dehydrogenase (EC 1.1.1.23), encoded by hisD.
- ATP + Alpha-D-Ribose 5-phosphate <-> AMP + H+ + 5-Phospho-alpha-D-ribose 1-diphosphate in the cytosol. Phosphoribosylpyrophosphate synthetase (EC 2.7.6.1), encoded by AIN02nite_RS00100.
- ATP + 5-Phospho-alpha-D-ribose 1-diphosphate -> Diphosphate + 1-(5-Phosphoribosyl)-ATP in the cytosol. ATP phosphoribosyltransferase (EC 2.4.2.17), encoded by WP_048846002.1.
- H2O + 1-(5-Phosphoribosyl)-ATP -> H+ + Diphosphate + 1-(5-Phosphoribosyl)-AMP in the cytosol. Phosphoribosyl-ATP pyrophosphatase (EC 3.6.1.31), encoded by AIN02nite_RS05730.
- H2O + 1-(5-Phosphoribosyl)-AMP -> 1-(5-Phosphoribosyl)-5-[(5-phosphoribosylamino)methylideneamino]imidazole-4-carboxamide in the cytosol. Phosphoribosyl-AMP cyclohydrolase (EC 3.5.4.19), encoded by hisI.
- 1-(5-Phosphoribosyl)-5-[(5-phosphoribosylamino)methylideneamino]imidazole-4-carboxamide <-> 5-[(5-phospho-1-deoxyribulos-1-ylamino)methylideneamino]-1-(5-phosphoribosyl)imidazole-4-carboxamide in the cytosol. 1-(5-phosphoribosyl)-5-[(5-phosphoribosylamino)methylideneamino)imidazole-4-carboxamide isomerase (EC 5.3.1.16), encoded by hisA.
- L-Glutamine + 5-[(5-phospho-1-deoxyribulos-1-ylamino)methylideneamino]-1-(5-phosphoribosyl)imidazole-4-carboxamide -> 5-Amino-1-(5-Phospho-D-ribosyl)imidazole-4-carboxamide + D-erythro-1-(Imidazol-4-yl)glycerol 3-phosphate + L-Glutamate + H+ in the cytosol. Imidazole-glycerol-3-phosphate synthase (EC 4.1.3.-), encoded by hisH or hisF or (hisH and hisF).
- D-erythro-1-(Imidazol-4-yl)glycerol 3-phosphate -> H2O + 3-(Imidazol-4-yl)-2-oxopropyl phosphate in the cytosol. Imidazoleglycerol-phosphate dehydratase (EC 4.2.1.19), encoded by hisB.

Genes: WP_048846002.1, hisD, WP_048844791.1, hisC, hisH, hisF, hisB, AIN02nite_RS12790, hisI, AIN02nite_RS05730, hisA, AIN02nite_RS00100